A KEGG organism pathway
Organism: Klebsiella quasipneumoniae (Prokaryotes > Bacteria > Enterobacteria > Klebsiella)
Derived from the reference map by orthology, which does not show that the pathway is active here.

Interactions and regulation (reference wiring, genes placed by orthology)
- Key: -> activation, -| inhibition, => induced expression, =| repressed expression, --- binding, -+- dissociation, ..> indirect effect, -/- lost interaction, ... state change.
- AVR78_01055 [qseC] -> AVR78_01050 [qseB]; AVR78_12265 [kdpE]; AVR78_23970 [glrR] (phosphorylation)
- AVR78_23980 [glrK] -> AVR78_23970 [glrR] (phosphorylation)
- AVR78_24875 [luxS] is linked to R-THMF (relation type not given)
- R-THMF is linked to AVR78_01385 [lsrR] (relation type not given)
- AVR78_01385 [lsrR] =| AVR78_01380 [lsrA]; AVR78_01365 [lsrB]; AVR78_01375 [lsrC]; AVR78_01370 [lsrD]; AVR78_01360 [lsrF]; AVR78_01355 [lsrG]; AVR78_01390 [lsrK]; AVR78_01385 [lsrR]
- AVR78_02560 [crp] => AVR78_06040 [zur]

Genes
- AVR78_24875: S-ribosylhomocysteine lyase [K07173; EC 4.4.1.21]
- AVR78_06760: RNA chaperone Hfq [K03666]
- AVR78_15700: anthranilate synthase component I [K01657; EC 4.1.3.27]
- AVR78_12515: 3-deoxy-7-phosphoheptulonate synthase [K01626; EC 2.5.1.54]
- AVR78_19915: 3-deoxy-7-phosphoheptulonate synthase [K01626; EC 2.5.1.54]
- AVR78_24195: 3-deoxy-7-phosphoheptulonate synthase [K01626; EC 2.5.1.54]
- AVR78_01055: two-component system sensor histidine kinase QseC [K07645; EC 2.7.13.3]
- AVR78_01050: two-component system response regulator QseB [K07666]
- AVR78_23980: two-component sensor histidine kinase [K07711; EC 2.7.13.3]
- AVR78_23970: two-component system response regulator GlrR [K07715]
- AVR78_12265: two-component system response regulator KdpE [K07667]
- AVR78_21205: transcriptional regulator SdiA [K07782]
- AVR78_01365: autoinducer 2 ABC transporter substrate-binding protein [K10555]
- AVR78_01375: autoinducer 2 ABC transporter permease LsrC [K10556]
- AVR78_01370: autoinducer 2 import system permease LsrD [K10557]
- AVR78_01380: autoinducer 2 ABC transporter ATP-binding protein LsrA [K10558]
- AVR78_01390: autoinducer-2 kinase [K11216; EC 2.7.1.189]
- AVR78_01385: transcriptional regulator LsrR [K11531]
- AVR78_01360: autoinducer 2 aldolase [K08321; EC 2.3.1.245]
- AVR78_01355: autoinducer-2 (AI-2) modifying protein LsrG [K11530; EC 5.3.1.32]
- AVR78_18685: spermidine/putrescine ABC transporter substrate-binding protein [K02055]
- AVR78_18670: spermidine/putrescine ABC transporter permease [K02053]
- AVR78_06185: spermidine/putrescine ABC transporter permease [K02053]
- AVR78_18675: spermidine/putrescine ABC transporter permease [K02054]
- AVR78_06180: ABC transporter permease [K02054]
- AVR78_18680: polyamine ABC transporter ATP-binding protein [K02052]
- AVR78_20450: branched chain amino acid ABC transporter substrate-binding protein [K01999]
- AVR78_02940: leucine ABC transporter subunit substrate-binding protein LivK [K01999]
- AVR78_02955: leucine ABC transporter subunit substrate-binding protein LivK [K01999]
- AVR78_09875: branched-chain amino acid ABC transporter substrate-binding protein [K01999]
- AVR78_20445: branched-chain amino acid ABC transporter permease LivH [K01997]
- AVR78_02935: branched-chain amino acid ABC transporter permease LivH [K01997]
- AVR78_09870: branched-chain amino acid ABC transporter permease [K01997]
- AVR78_20440: branched-chain amino acid ABC transporter permease [K01998]
- AVR78_02930: high-affinity branched-chain amino acid ABC transporter permease LivM [K01998]
- AVR78_09865: branched-chain amino acid ABC transporter permease [K01998]
- AVR78_20435: ABC transporter ATP-binding protein [K01995]
- AVR78_02925: high-affinity branched-chain amino acid ABC transporter ATP-binding protein LivG [K01995]
- livG (AVR78_09860): high-affinity branched-chain amino acid ABC transporter ATP-binding protein LivG [K01995]
- AVR78_20430: ABC transporter ATP-binding protein [K01996]
- livF (AVR78_02920): branched-chain amino acid ABC transporter ATP-binding protein [K01996]
- AVR78_09855: ABC transporter ATP-binding protein [K01996]
- rcsA (AVR78_21240): helix-turn-helix transcriptional regulator [K07781]
- AVR78_20695: long-chain-fatty-acid--CoA ligase [K01897; EC 6.2.1.3]
- AVR78_02560: transcriptional regulator Crp [K10914]
- AVR78_06040: transcriptional regulator Zur [K09823]
- AVR78_15785: GTP cyclohydrolase II [K01497; EC 3.5.4.25]
- AVR78_10200: riboflavin biosynthesis protein RibD [K11752; EC 3.5.4.26, 1.1.1.193]
- AVR78_17870: hypothetical protein [K09936]
- AVR78_17875: hypothetical protein [K09936]
- AVR78_18625: hypothetical protein [K09936]
- AVR78_04100: multidrug transporter [K18139]
- AVR78_16485: transporter [K18139]
- AVR78_13795: oligopeptide ABC transporter substrate-binding protein OppA [K15580]
- AVR78_16000: oligopeptide ABC transporter substrate-binding protein OppA [K15580]
- AVR78_20095: oligopeptide ABC transporter substrate-binding protein OppA [K15580]
- oppB (AVR78_20090): oligopeptide transporter permease [K15581]
- AVR78_20085: peptide ABC transporter permease [K15582]
- AVR78_20080: oligopeptide ABC transporter ATP-binding protein OppD [K15583]
- AVR78_20075: oligopeptide ABC transporter ATP-binding protein OppF [K10823]
- AVR78_19185: ABC transporter substrate-binding protein [K02035]
- AVR78_18305: ABC transporter substrate binding protein [K02035]
- AVR78_21925: ABC transporter substrate-binding protein [K02035]
- AVR78_11445: ABC transporter substrate-binding protein [K02035]
- AVR78_11545: ABC transporter substrate-binding protein [K02035]
- AVR78_19190: diguanylate cyclase [K02033]
- AVR78_18310: peptide ABC transporter permease [K02033]
- AVR78_21920: ABC transporter permease [K02033]
- AVR78_11450: ABC transporter permease [K02033]
- AVR78_11540: peptide ABC transporter permease [K02033]
- AVR78_19195: peptide ABC transporter permease [K02034]
- AVR78_18315: ABC transporter permease [K02034]
- AVR78_21915: D-ala-D-ala transporter subunit [K02034]
- AVR78_11455: ABC transporter permease [K02034]
- AVR78_11535: peptide ABC transporter permease [K02034]
- AVR78_18320: glutathione ABC transporter ATP-binding protein [K02031]
- dppD (AVR78_11465): dipeptide ABC transporter ATP-binding protein DppD [K02031]
- AVR78_21910: peptide ABC transporter ATP-binding protein [K02031]
- AVR78_19200: dipeptide/oligopeptide/nickel ABC transporter ATP-binding protein [K02031]
- AVR78_11530: peptide ABC transporter ATP-binding protein [K02031]
- AVR78_11460: dipeptide/oligopeptide/nickel ABC transporter ATP-binding protein [K02032]
- AVR78_21905: peptide ABC transporter ATP-binding protein [K02032]
- AVR78_19205: peptide ABC transporter substrate-binding protein [K02032]
- AVR78_11525: peptide ABC transporter ATP-binding protein [K02032]
- AVR78_04420: membrane protein insertase YidC [K03217]
- AVR78_05650: preprotein translocase subunit SecE [K03073]
- AVR78_01780: preprotein translocase subunit SecG [K03075]
- AVR78_02335: preprotein translocase subunit SecY [K03076]
- AVR78_10160: preprotein translocase subunit YajC [K03210]
- AVR78_08725: preprotein translocase subunit SecA [K03070; EC 7.4.2.8]
- AVR78_02990: signal recognition particle-docking protein FtsY [K03110]
- AVR78_03680: protein-export chaperone SecB [K03071]
- AVR78_24250: signal recognition particle protein [K03106; EC 3.6.5.4]

This pathway is Quorum sensing - Klebsiella quasipneumoniae.
KEGG pathway kqu02024
Class: Cellular Processes > Cellular community - prokaryotes

Quorum sensing (QS) is a regulatory system that allows bacteria to share information about cell density and adjust gene expression accordingly. All QS bacteria produce and release chemical signal molecules called autoinducers (AIs) that increase in concentration as a function of cell density. The most commonly studied AIs belong to one of the following three categories: acylated homoserine lactones, also referred to as AI-1, used by Gram-negative bacteria; peptide signals, used by Gram-positive bacteria; and AI-2, used by both Gram-negative and Gram-positive bacteria. QS can be divided into at least 4 steps: production of AIs by the bacterial cell; release of AIs, either actively or passively, into the surrounding environment; recognition of AIs by specific receptors; and leading to changes in gene regulation once they exceed a threshold concentration. The processes controlled by QS include virulence, competence, conjugation, antibiotic production, motility, sporulation, and biofilm formation.
